Mitochondrial pyruvate metabolism

Organism: Hordeum vulgare
Source: Plant Reactome R-HVU-1119351; GO: pyruvate catabolic process (GO:0042867)

Inferred computationally, by protein orthology, from the curated rice pathway; names of forms and residue numbers follow that pathway's proteins.

Part of: Generation of precursor metabolites and energy

Steps:

1. pyruvate + CoA-SH + NAD+ => acetyl-CoA + CO2 + NADH + H+
PYR + CoA-SH + NAD+ => Ac-CoA + CO2 + NADH + H+
Takes place in: mitochondrial matrix
Catalyst: PDH complex, obsolete pyruvate dehydrogenase activity
Where:
  PYR = pyruvate
  CoA-SH = coenzyme A(4-)
  Ac-CoA = acetyl-CoA(4-)
  PDH complex = complex of 12 LPD E3:FAD complex, 20 PDH E1 heterotetramer, 20 PDH E2 trimer
  LPD E3:FAD complex = complex of FAD, LPDE3-1 (LOC_OS01G22520.1) (LOC123409249)
  PDH E1 heterotetramer = complex of 2 Ghost homologue of PDHE1A, 2 Ghost homologue of PDHE1B, 2 FAD
  PDH E2 trimer = complex of 3 Ghost homologue of PDHE2
Leads on, in another pathway, to: oxaloacetate + acetyl-CoA + H2O => citrate + CoA-SH (in TCA cycle (plant))

Genes (1): LOC123409249